Lipid metabolism > lipid degradation > phospholipase activities > phospholipase A2 activities > phospholipase A2 (pPLA2-II)
Medicago truncatula, MapMan bin assignment (PLAZA 5.0)

Identifier: 5.7.2.2.3
Parent bin: Lipid metabolism > lipid degradation > phospholipase activities > phospholipase A2 activities

Genes assigned to this bin (10):
Medtr8g007040 Medtr3g101410 Medtr8g007125 Medtr5g017680 Medtr8g007095 Medtr8g007140 Medtr3g101400 Medtr5g017670 Medtr1g019940 Medtr8g007090
